Isopentenyl diphosphate biosynthesis via DXP pathway in Trichlorobacter thiogenes

Class: Isoprenoid biosynthesis. Proteins placed by automatic annotation (unreviewed entries).

Sub-pathway: isopentenyl diphosphate from 1-deoxy-D-xylulose 5-phosphate
Step 1 of 6: 1-deoxy-D-xylulose-5-phosphate reductoisomerase (EC 1.1.1.267). Genes: dxr (SAMN02745119_00719, A0A1T4L1S5)
  2-C-methyl-D-erythritol 4-phosphate + NADP(+) = 1-deoxy-D-xylulose 5-phosphate + NADPH + H(+) [RHEA:13717]
Step 2 of 6: 2-C-methyl-D-erythritol 4-phosphate cytidylyltransferase (EC 2.7.7.60). Genes: ispD (SAMN02745119_01033, A0A1T4LSM0)
  2-C-methyl-D-erythritol 4-phosphate + CTP + H(+) = 4-CDP-2-C-methyl-D-erythritol + diphosphate [RHEA:13429]
Step 3 of 6: 4-(cytidine 5'-diphospho)-2-C-methyl-D-erythritol kinase (EC 2.7.1.148). Genes: ispE (SAMN02745119_00832, A0A1T4L8J8)
  4-CDP-2-C-methyl-D-erythritol + ATP = 4-CDP-2-C-methyl-D-erythritol 2-phosphate + ADP + H(+) [RHEA:18437]
Step 4 of 6: 2-C-methyl-D-erythritol 2,4-cyclodiphosphate synthase (EC 4.6.1.12). Genes: ispF (SAMN02745119_00209, A0A1T4JZR2)
  4-CDP-2-C-methyl-D-erythritol 2-phosphate = 2-C-methyl-D-erythritol 2,4-cyclic diphosphate + CMP [RHEA:23864]
Step 5 of 6: (E)-4-hydroxy-3-methylbut-2-enyl-diphosphate synthase (flavodoxin) (EC 1.17.7.3). Genes: ispG (SAMN02745119_02598, A0A1T4R088)
  (2E)-4-hydroxy-3-methylbut-2-enyl diphosphate + oxidized [flavodoxin] + H2O + 2 H(+) = 2-C-methyl-D-erythritol 2,4-cyclic diphosphate + reduced [flavodoxin] [RHEA:43604]
Step 6 of 6: 4-hydroxy-3-methylbut-2-enyl diphosphate reductase (EC 1.17.7.4). Genes: ispH (SAMN02745119_02160, A0A1T4PYI6)
  isopentenyl diphosphate + 2 oxidized [2Fe-2S]-[ferredoxin] + H2O = (2E)-4-hydroxy-3-methylbut-2-enyl diphosphate + 2 reduced [2Fe-2S]-[ferredoxin] + 2 H(+) [RHEA:24488]
  dimethylallyl diphosphate + 2 oxidized [2Fe-2S]-[ferredoxin] + H2O = (2E)-4-hydroxy-3-methylbut-2-enyl diphosphate + 2 reduced [2Fe-2S]-[ferredoxin] + 2 H(+) [RHEA:24825]
